L-arginine degradation via AST pathway in Halomonas urmiana

Class: Amino-acid degradation. Proteins placed by automatic annotation (unreviewed entries).

Sub-pathway: L-glutamate and succinate from L-arginine
Step 2 of 5: N-succinylarginine dihydrolase (EC 3.5.3.23). Genes: astB (FEI13_02570, A0A5R8MLT3)
  N(2)-succinyl-L-arginine + 2 H2O + 2 H(+) = N(2)-succinyl-L-ornithine + 2 NH4(+) + CO2 [RHEA:19533]
Step 4 of 5: succinylglutamate-semialdehyde dehydrogenase (EC 1.2.1.71). Genes: astD (FEI13_02565, A0A5R8MLC6)
  N-succinyl-L-glutamate 5-semialdehyde + NAD(+) + H2O = N-succinyl-L-glutamate + NADH + 2 H(+) [RHEA:10812]
Step 5 of 5: succinylglutamate desuccinylase (EC 3.5.1.96). Genes: astE (FEI13_13820, A0A5R8MEH2)
  N-succinyl-L-glutamate + H2O = L-glutamate + succinate [RHEA:15169]
